# Protein translocation > endoplasmic reticulum > co-translational insertion system > Sec61 subcomplex > subunit beta

Organism: Arabidopsis thaliana
Source: MapMan bin assignment (MapMan store resource 532)

Genes assigned to this bin (3):
- AT3G60540 (Preprotein translocase Sec, Sec61-beta subunit protein)
- AT5G60460 (Preprotein translocase Sec, Sec61-beta subunit protein)
- SEC61 BETA (Preprotein translocase Sec, Sec61-beta subunit protein)

Identifier: 23.3.1.3.2
Parent bin: Protein translocation > endoplasmic reticulum > co-translational insertion system > Sec61 subcomplex
